Glycine cleavage in Candidatus Arcticimaribacter forsetii

Genome GCF_910589745.1 (Bacteroidota); 5 of 5 orthologous groups present.

- GcvP1, Glycine cleavage system protein P (pyridoxal-binding), N-terminal domain (COG0403; EC 1.4.4.2): NG655_RS02980 (WP_252157863.1, 951 aa)
- GcvP2, Glycine cleavage system protein P (pyridoxal-binding), C-terminal domain (COG1003; EC 1.4.4.2): NG655_RS02980 (WP_252157863.1, 951 aa)
- GcvT, Glycine cleavage system protein T (aminomethyltransferase) (COG0404; EC 2.1.2.10): NG655_RS04755 (WP_252158197.1, 362 aa)
- GcvH, Glycine cleavage system protein H (lipoate-binding) (COG0509): NG655_RS02050 (WP_252157690.1, 126 aa)
- Lpd, Dihydrolipoyl dehydrogenase (COG1249; EC 1.8.1.4): NG655_RS04610 (WP_252158170.1, 462 aa), NG655_RS06015 (WP_252158435.1, 466 aa)
